GMP biosynthesis in Arthrobacter woluwensis

Class: Purine metabolism. Proteins placed by automatic annotation (unreviewed entries).

Sub-pathway: GMP from XMP (L-Gln route)
Step 1 of 1: GMP synthase (glutamine-hydrolyzing) (EC 6.3.5.2). Genes: guaA (SAMN04489745_1291, A0A1H4MB97)
  XMP + L-glutamine + ATP + H2O = GMP + L-glutamate + AMP + diphosphate + 2 H(+) [RHEA:11680]
